Pathway: Phosphotransferase system (PTS) - Pseudomonas zeae
KEGG pathway pze02060
Organism: Pseudomonas zeae (Prokaryotes > Bacteria > other Gammaproteobacteria > Pseudomonas)
The steps and any description are KEGG's general ones. This genome's genes are matched to them by orthology.
Class: Environmental Information Processing > Membrane transport

Interactions and regulation (reference wiring, genes placed by orthology):
  ptsP activates HU754_005430 [fruA] by phosphorylation.
  pfkB is linked to beta-D-Fructose 1,6-bisphosphate (relation type not given).
  N-Acetyl-D-glucosamine is linked to nagE (relation type not given).
  nagE is linked to N-Acetyl-D-glucosamine 6-phosphate (relation type not given).
  ptsP activates HU754_005720 [ptsO] by phosphorylation.
  HU754_005720 [ptsO] activates ptsN by phosphorylation.
  Nitrogen is linked to ptsN (relation type not given).
  alpha,alpha-Trehalose is linked to treP (relation type not given).
  treP is linked to alpha,alpha'-Trehalose 6-phosphate (relation type not given).

Genes:
  nagE (HU754_006540): N-acetylglucosamine-specific PTS transporter subunit IIBC [K02804; EC 2.7.1.193]
  treP (HU754_024210): PTS system trehalose-specific EIIBC component [K02819; EC 2.7.1.201]
  ptsP (HU754_005420): phosphoenolpyruvate--protein phosphotransferase [K23993; EC 2.7.3.9, 2.7.1.202]
  ptsP (HU754_006545): phosphoenolpyruvate--protein phosphotransferase [K23993; EC 2.7.3.9, 2.7.1.202]
  ptsP (HU754_024195): phosphoenolpyruvate--protein phosphotransferase [K23993; EC 2.7.3.9, 2.7.1.202]
  HU754_005430: PTS fructose-like transporter subunit IIB [K02770; EC 2.7.1.202]
  pfkB (HU754_005425): 1-phosphofructokinase [K00882; EC 2.7.1.56]
  ptsP (HU754_028665): phosphoenolpyruvate--protein phosphotransferase [K08484; EC 2.7.3.9]
  HU754_005720: HPr family phosphocarrier protein [K08485]
  ptsN (HU754_005730): PTS IIA-like nitrogen regulatory protein PtsN [K02806; EC 2.7.1.-]
